MapMan bin: External stimuli response > light > UV-A/blue light > cryptochrome-mediated photoperception > transcriptional regulator (CIB)
Species: Aquilegia oxysepala
Database: MapMan bin assignment (PLAZA 5.0)
Identifier: 26.1.2.1.2
Parent bin: External stimuli response > light > UV-A/blue light > cryptochrome-mediated photoperception

Genes assigned to this bin (10):
Aqoxy2G03989, Aqoxy3G00268, Aqoxy3G00573, Aqoxy3G01832, Aqoxy3G03191, Aqoxy3G03778, Aqoxy5G01601, Aqoxy5G03185, Aqoxy6G01132, Aqoxy6G02441
